Reactions with no subsystem in unclassified Lachnospiraceae (metagenomic species pangenome msp_0077) (part 1 of 3)
Subsystem of Gut microbiome atlas model msp_0077, a genome-scale metabolic model of unclassified Lachnospiraceae (metagenomic species pangenome msp_0077). It holds 557 reactions.

- 2 Melitose <=> Sucrose + 1F-alpha-D-Galactosylraffinose in the cytosol. Raffinose:raffinose alpha-D-galactosyltransferase (EC 2.4.1.166), no gene assigned.
- 4-(4-Deoxy-beta-D-gluc-4-enuronosyl)-D-galacturonate => 2 5-Dehydro-4-deoxy-D-glucuronate in the cytosol. 4-(4-Deoxy-beta-D-gluc-4-enuronosyl)-D-galacturonate lyase (EC 4.2.2.6), no gene assigned.
- Phosphate + PPi => H2O + Triphosphate in the cytosol. Triphosphate phosphohydrolase (EC 3.6.1.25, 3.6.1.1), no gene assigned.
- ADP + H+ + Triphosphate => ATP + PPi in the cytosol. ATP:polyphosphate phosphotransferase (EC 2.7.4.1), no gene assigned.
- AMP + H+ + Triphosphate <=> ADP + PPi in the cytosol. adenylate kinase (Inorganic triphosphate) (EC 2.7.4.3), no gene assigned.
- NH3 + S-Inosyl-L-homocysteine => H2O + S-Adenosyl-homocysteine + H+ in the cytosol. S-Adenosyl-L-homocysteine aminohydrolase (EC 3.5.4.28), no gene assigned.
- 2 S-Adenosyl-L-methionine + 2 H+ + Uroporphyrin III <=> 2 S-Adenosyl-homocysteine + Sirohydrochlorin in the cytosol. S-Adenosyl-L-methionine:uroporphyrin-III C-methyltransferase (EC 2.1.1.107), no gene assigned.
- S-Adenosyl-L-methionine + Cobalt-precorrin 2 <=> S-Adenosyl-homocysteine + H+ + Cobalt-precorrin 3 in the cytosol. S-adenosyl-L-methionine:cobalt-factor-II C20-methyltransferase (EC 2.1.1.151), no gene assigned.
- 2 S-Adenosyl-L-methionine + UroporphyrinogenIII <=> 2 S-Adenosyl-homocysteine + 4 H+ + Sirohydrochlorin in the cytosol. uroporphyrinogen methyltransferase (EC 2.1.1.107), no gene assigned.
- 2 S-Adenosyl-L-methionine + dTDP-3-amino-3,4,6-trideoxy-D-glucose <=> 2 S-Adenosyl-homocysteine + dTDP-alpha-D-desosamine in the cytosol. S-adenosyl-L-methionine:dTDP-3-amino-3,4,6-trideoxy-D-glucoseN-methyltransferase (dTDP-D-desosamine-forming) (EC 2.1.1.-), no gene assigned.
- Fe2+ + Sirohydrochlorin <=> 2 H+ + Siroheme in the cytosol. sirohydrochlorin ferrochelatase, no gene assigned.
- 54.613 H2O + 59.98 ATP + 0.001787 NAD + 4.5e-05 NADH + 0.000335 NADPH + 0.000112 NADP + 0.000168 CoA + 0.01128 NH3 + 0.000223 FAD + 0.000223 Pyridoxal phosphate + 0.000223 S-Adenosyl-L-methionine + 0.000279 Acetyl-CoA + 0.2557 L-Glutamate + 0.000223 Heme + 0.003008 Mn2+ + 0.5953 Glycine + 0.003008 Zn2+ + 0.4991 L-Alanine + 0.2091 GTP + 0.3334 L-Lysine + 0.2342 L-Aspartate + 0.000223 GSH + 0.00376 Sulfate + 0.2874 L-Arginine + 0.1298 CTP + 0.2557 L-Glutamine + 0.2097 L-Serine + 0.000223 TPP + 0.003008 Cu2+ + 0.1493 L-Methionine + 0.1401 UTP + 0.004512 Ca2+ + 0.05523 L-Tryptophan + 0.18 L-Phenylalanine + 0.134 L-Tyrosine + 3.1e-05 Malonyl-CoA + 9.8e-05 Succinyl-CoA + 0.08899 L-Cysteine + 0.000223 Tetrahydrofolate + 0.004512 Cl- + 0.4378 L-Leucine + 0.02481 dATP + 0.03327 Putrescine + 0.0921 L-Histidine + 0.000223 5-10-Methylenetetrahydrofolate + 0.2148 L-Proline + 0.2342 L-Asparagine + 0.003008 Co2+ + 0.4119 L-Valine + 0.2465 L-Threonine + 0.000223 10-Formyltetrahydrofolate + 0.000223 Chorismate + 0.000223 Riboflavin + 0.02561 dGTP + 0.007519 Mg + 0.006744 Spermidine + 0.2823 L-Isoleucine + 0.000223 5-Methyltetrahydrofolate + 0.02561 dCTP + 0.02481 TTP + 0.000223 Siroheme + 5.5e-05 Bactoprenyl diphosphate + 0.006767 Fe2+ + 0.006767 fe3 + 0.001345 two linked disacharide tripeptide murein units (uncrosslinked, middle of chain) + 0.000605 two disacharide linked murein units, tripeptide crosslinked tetrapeptide (A2pm->D-ala) (middle of chain) + 0.005381 two linked disacharide tetrapeptide murein units (uncrosslinked, middle of chain) + 0.005448 two disacharide linked murein units, tetrapeptide corsslinked tetrapeptide (A2pm->D-ala) (middle of chain) + 0.000673 three disacharide linked murein units (tetrapeptide crosslinked tetrapeptide (A2pm->D-ala) & tetrapeptide corsslinked tetrapeptide (A2pm->D-ala)) (middle of chain) => 59.81 ADP + 58.8062 Phosphate + 0.7498 PPi + 59.81 H+ + Biomass in the cytosol. Biomass_Bacteria, no gene assigned.
- ATP + D-Fructose => ADP + D-fructose-6-phosphate in the cytosol. ATP:D-fructose 6-phosphotransferase (EC 2.7.1.1, 2.7.1.4), no gene assigned.
- PPi + D-fructose-6-phosphate => Phosphate + H+ + D-fructose-1,6-bisphosphate in the cytosol. Pyrophosphate:D-fructose-6-phosphate 1-phosphotransferase (EC 2.7.1.90), no gene assigned.
- CTP + D-fructose-6-phosphate => CDP + D-fructose-1,6-bisphosphate in the cytosol. CTP:D-fructose-6-phosphate 1-phosphotransferase (EC 2.7.1.11), no gene assigned.
- Phosphoenolpyruvate + CDP => Pyruvate + CTP in the cytosol. CTP:pyruvate O2-phosphotransferase (EC 2.7.1.40), no gene assigned.
- H2O + Cystathionine <=> NH3 + Pyruvate + Homocysteine in the cytosol. Cystathionine L-homocysteine-lyase (deaminating) (EC 4.4.1.8), no gene assigned.
- TPP + ALCTT <=> Pyruvate + 2-Hydroxyethyl-ThPP in the cytosol. 2-Acetolactate pyruvate-lyase (carboxylating) (EC 2.2.1.6), no gene assigned.
- CoA + Pyruvate + Oxidizedferredoxin => CO2 + Acetyl-CoA + H+ + Reducedferredoxin in the cytosol. rxn05938 (EC 1.2.7.1), no gene assigned.
- Acetyl-CoA + Citrate <=> Acetate + (3S)-Citryl-CoA in the cytosol. Acetyl-CoA:citrate CoA-transferase (EC 2.8.3.10), no gene assigned.
- Selenocysteine + O-Acetylhomoserine <=> Acetate + H+ + Selenocystathionine in the cytosol. O-Acetylhomoserine succinate-lyase (adding cysteine) (EC 2.5.1.48), no gene assigned.
- H2O + Selenocystathionine <=> NH3 + 2-Oxobutyrate + Selenocysteine in the cytosol. Selenocystathionine Lysteine-lyase (deaminating) (EC 4.4.1.1), no gene assigned.
- 2-Oxobutyrate + 2-Hydroxyethyl-ThPP => TPP + 2-Aceto-2-hydroxybutanoate in the cytosol. (S)-2-Aceto-2-hydroxybutanoate pyruvate-lyase (carboxylating) (EC 2.2.1.6), no gene assigned.
- TPP + D-Xylulose5-phosphate <=> Glyceraldehyde3-phosphate + 2-(1,2-Dihydroxyethyl)-TPP in the cytosol. D-xylulose-5-phosphate:thiamin diphosphate (EC 2.2.1.1, 2.2.1.3), no gene assigned.
- H2O + Pyruvate + Glyceraldehyde3-phosphate => Phosphate + CO2 + 1-Deoxy-D-xylulose in the cytosol. Hypothetical enzyme, no gene assigned.
- L-Tyrosine + L-Cysteine + 1-Deoxy-D-xylulose => H2O + CO2 + NH3 + Pyruvate + 2 H+ + 4-Methyl-5--2-hydroxyethyl-thiazole + 4-Hydroxy-benzylalcohol in the cytosol. thiazole synthesis from xylulose, no gene assigned.
- Pyruvate + H+ + Protein N-pros-phosphohistidine => Phosphoenolpyruvate + Protein histidine in the cytosol. Phosphoenolpyruvate:protein-L-histidine N-pros-phosphotransferase (EC 2.7.3.9), no gene assigned.
- UDP + Phosphoenolpyruvate => Pyruvate + UTP in the cytosol. UTP:pyruvate O2-phosphotransferase (EC 2.7.1.40), no gene assigned.
- CoA + Pyruvate + FMN + H+ => CO2 + Acetyl-CoA + FMNH2 in the cytosol. PDH2 (EC 1.2.7.1), no gene assigned.
- Acetyl-CoA + Maltose => CoA + Acetyl-maltose in the cytosol. Acetyl-CoA:maltose O-acetyltransferase (EC 2.3.1.79), no gene assigned.
- Acetyl-CoA + Bekanamycin => CoA + H+ + N6'-Acetylkanamycin-B in the cytosol. Acetyl-CoA:kanamycin-B N6'-acetyltransferase (EC 2.3.1.82), no gene assigned.
- Acetyl-CoA + Aniline => CoA + N-Acetylarylamine in the cytosol. Acetyl-CoA:arylamine N-acetyltransferase (EC 2.3.1.5), no gene assigned.
- CoA + 2-Oxoglutarate + H+ + dTDP-4-acetamido-4,6-dideoxy-D-glucose <=> Acetyl-CoA + L-Glutamate + dTDP-4-oxo-6-deoxy-D-glucose in the cytosol. dTDP-4-acetamido-4,6-dideoxy-D-glucose:2-oxoglutarate (EC 2.6.1.33), no gene assigned.
- Acetyl-CoA + Chloramphenicol => CoA + Chloramphenicol 3-acetate in the cytosol. Acetyl-CoA:chloramphenicol O3-acetyltransferase (EC 2.3.1.28), no gene assigned.
- Acetyl-CoA + N-Hydroxyarylamine => CoA + N-Acetoxyarylamine in the cytosol. Acetyl-CoA:N-hydroxyarylamine O-acetyltransferase (EC 2.3.1.118), no gene assigned.
- Acetyl-CoA + beta-D-Galactoside => CoA + 6-Acetyl-beta-D-galactoside in the cytosol. Acyl-CoA:beta-D-galactoside 6-acetyltransferase (EC 2.3.1.18), no gene assigned.
- Acetyl-CoA + 2-Deoxystreptamine antibiotic => CoA + N3'-Acetyl-2-deoxystreptamine antibiotic in the cytosol. Acetyl-CoA:2-deoxystreptamine-antibiotic N3'-acetyltransferase (EC 2.3.1.81), no gene assigned.
- Acetyl-CoA + Carboxybiotin-carboxyl-carrier protein => Malonyl-CoA + Holo-[carboxylase] in the cytosol. Acetyl-CoA:carbon-dioxide ligase (ADP-forming) (EC 6.4.1.2), no gene assigned.
- ATP + H2CO3 + Holo-[carboxylase] <=> ADP + Phosphate + H+ + Carboxybiotin-carboxyl-carrier protein in the cytosol. biotin-carboxyl-carrier-protein:carbon-dioxide ligase (ADP-forming) (EC 6.3.4.14), no gene assigned.
- Acetyl-CoA + Anthranilate => CoA + N-Acetylanthranilate in the cytosol. acetyl-CoA:anthranilate acetyltransferase (EC 2.3.1.118), no gene assigned.
- Acetyl-CoA + D-Glucose => CoA + 6-Acetyl-D-glucose in the cytosol. D-glucose O-acetyltransferase (EC 2.3.1.79), no gene assigned.
- Acetyl-CoA + Spermidine => CoA + H+ + N8-Acetylspermidine in the cytosol. Spermidine acetyltransferase (N8) (EC 2.3.1.57), no gene assigned.
- 2 Acetyl-CoA + Spermine => 2 CoA + 2 H+ + N1,N12-Diacetylspermine in the cytosol. Spermidine acetyltransferase (spermine) (EC 2.3.1.57), no gene assigned.
- Acetyl-CoA + N-Hydroxyarylamine => CoA + N-(Acetyloxy)benzenamine in the cytosol. Acetyl-CoA:N-hydroxyarylamine O-acetyltransferase (EC 2.3.1.118), no gene assigned.
- Acetyl-CoA + Phosphinothricin <=> CoA + N-Acetylphinothricin in the cytosol. acetyl-CoA:phosphinothricin N-acetyltransferase (EC 2.3.1.183), no gene assigned.
- ATP + L-Glutamate + 10-Formyltetrahydrofolate => ADP + Phosphate + H+ + 10-Formyl-THF-L-glutamate in the cytosol. 10-Formyltetrahydrofolate:L-glutamate ligase (ADP-forming) (EC 6.3.2.12, 6.3.2.17), no gene assigned.
- ATP + L-Glutamate + 10-Formyl-THF-L-glutamate => ADP + Phosphate + H+ + 10-Formyl-THF-polyglutamate in the cytosol. 10-Formyltetrahydrofolyl L-glutamate:L-glutamate gamma-ligase (EC 6.3.2.17), no gene assigned.
- 2-Oxoglutarate + 4-Hydroxy-L-glutamate <=> L-Glutamate + 4-Hydroxy-2-oxoglutarate in the cytosol. 4-Hydroxy-L-glutamate:2-oxoglutarate aminotransferase (EC 2.6.1.23, 2.6.1.1), no gene assigned.
- 2 L-Glutamate + Oxidizedferredoxin <=> 2-Oxoglutarate + L-Glutamine + 2 H+ + Reducedferredoxin in the cytosol. L-Glutamate:ferredoxin oxidoreductase (transaminating) (EC 1.4.7.1), no gene assigned.
- NADPH + CO2 + 2-Oxoglutarate => NADP + 2 H+ + Oxalosuccinate in the cytosol. Oxalosuccinate:NADP+ oxidoreductase (decarboxylating) (EC 1.1.1.42), no gene assigned.
- CO2 + H+ + Succinyl-CoA + Reducedferredoxin <=> CoA + 2-Oxoglutarate + Oxidizedferredoxin in the cytosol. 2-oxoglutarate synthase (rev) (EC 1.2.7.3), no gene assigned.
- NADH + 2-Oxoglutarate + H+ => NAD + 2-Hydroxyglutarate in the cytosol. rxn11732 (EC 1.1.1.95), no gene assigned.
- 2 Oxidizedferredoxin + H2 => 2 H+ + 2 Reducedferredoxin in the cytosol. Reduced ferredoxin:H+ oxidoreductase (EC 1.12.7.2), no gene assigned.
- NADP + H+ + Reducedferredoxin <=> NADPH + Oxidizedferredoxin in the cytosol. Ferredoxin:NADP+ oxidoreductase (EC 1.18.1.2), no gene assigned.
- CoA + 2-Oxobutyrate + Oxidizedferredoxin <=> CO2 + H+ + Propionyl-CoA + Reducedferredoxin in the cytosol. 2-oxobutanoate:ferredoxin 2-oxidoreductase (CoA-propionylating) (EC 1.2.7.1, 1.2.7.2), no gene assigned.
- CO2 + H+ + S-2-(Indol-3-yl)acetyl-CoA + Reducedferredoxin => CoA + Indolepyruvate + Oxidizedferredoxin in the cytosol. 3-(indol-3-yl)pyruvate:ferredoxin oxidoreductase (EC 1.2.7.8), no gene assigned.
- dTDP-4-oxo-6-deoxy-D-glucose <=> dTDP-3-oxo-6-deoxy-D-glucose in the cytosol. rxn04286, no gene assigned.
- 5-10-Methylenetetrahydrofolate + dUMP + FMNH2 <=> FMN + Tetrahydrofolate + dTMP in the cytosol. TMDSf (EC 2.1.1.45), no gene assigned.
- NAD + Tetrahydrofolate => NADH + 3 H+ + Folate in the cytosol. 5,6,7,8-Tetrahydrofolate:NAD+ oxidoreductase (EC 1.5.1.3), no gene assigned.
- NADP + Tetrahydrofolate => NADPH + 3 H+ + Folate in the cytosol. 5,6,7,8-Tetrahydrofolate:NADP+ oxidoreductase (EC 1.5.1.3), no gene assigned.
- Tetrahydrofolate + S-aminomethyldihydrolipoamide <=> NH3 + 5-10-Methylenetetrahydrofolate + Dihydrolipoamide in the cytosol. glycine-cleavage system (lipoamide) irreversible, mitochondrial (EC 2.1.2.10), no gene assigned.
- 5-10-Methylenetetrahydrofolate + FADH2 <=> FAD + 5-Methyltetrahydrofolate in the cytosol. 5-Methyltetrahyfrofolate:(acceptor) oxidoreductase (EC 1.5.1.20, 1.7.99.5), no gene assigned.
- 5-10-Methylenetetrahydrofolate + FADH2 + tRNA UpsiC => FAD + Tetrahydrofolate + tRNA TpsiC in the cytosol. 5,10-Methylenetetrahydrofolate:tRNA-UpsiC (EC 2.1.1.74), no gene assigned.
- NAD + Dihydrolipoamide <=> NADH + H+ + Lipoamide in the cytosol. Dihydrolipoamide:NAD+ oxidoreductase (EC 1.8.1.4), no gene assigned.
- Glycine + H+ + Lipoamide <=> CO2 + S-aminomethyldihydrolipoamide in the cytosol. glycine-cleavage complex (lipoamide), mitochondrial (EC 1.4.4.2), no gene assigned.
- 4-oxalcitromalate <=> Pyruvate + Oxaloacetate in the cytosol. 4-oxalcitromalate aldolase (EC 4.1.3.17), no gene assigned.
- Pyruvate + dCTP <=> Phosphoenolpyruvate + dCDP in the cytosol. rxn90004 (EC 2.7.1.40), no gene assigned.
- Phosphoenolpyruvate + IDP => Pyruvate + ITP in the cytosol. ITP:pyruvate O2-phosphotransferase (EC 2.7.1.40), no gene assigned.
- Pyruvate + TTP <=> Phosphoenolpyruvate + dTDP in the cytosol. rxn90005 (EC 2.7.1.40), no gene assigned.
- ITP + D-fructose-6-phosphate => IDP + D-fructose-1,6-bisphosphate in the cytosol. ITP:D-fructose-6-phosphate 1-phosphotransferase (EC 2.7.1.11), no gene assigned.
- AMP + ITP <=> ADP + IDP in the cytosol. adentylate kinase (ITP) (EC 2.7.4.3), no gene assigned.
- ITP + Sedoheptulose7-phosphate => IDP + Sedoheptulose 1,7-bisphosphate in the cytosol. ITP:Sedoheptulose 7-phosphate 1-phosphotransferase (EC 2.7.1.11), no gene assigned.
- UTP + D-fructose-6-phosphate => UDP + D-fructose-1,6-bisphosphate in the cytosol. UTP:D-fructose-6-phosphate 1-phosphotransferase (EC 2.7.1.11), no gene assigned.
- UTP + Sedoheptulose7-phosphate => UDP + Sedoheptulose 1,7-bisphosphate in the cytosol. UTP:Sedoheptulose 7-phosphate 1-phosphotransferase (EC 2.7.1.11), no gene assigned.
- UTP + N-Acetyl-D-glucosamine1-phosphate <=> PPi + UDP-N-acetyl-D-galactosamine in the cytosol. UDP-N-acetylglucosamine diphosphorylase (EC 2.7.7.23), no gene assigned.
- H2O + UDP-N-acetyl-D-galactosamine => UMP + N-Acetyl-D-galactosamine 1-phosphate in the cytosol. UDP-N-acetyl-D-galactosamine pyrophosphohydrolase (periplasm) (EC 3.6.1.45), no gene assigned.
- Undecaprenylphosphate + UDP-N-acetylmuramoyl-L-alanyl-D-glutamyl-L-lysyl-D-alanyl-D-alanine <=> UMP + N-acetylmuramoyl-L-alanyl-D-glutamyl-L-lysyl-D-alanyl-D-alanine-diphosphoundecaprenol in the cytosol. UDPMurAc(oyl-L-Ala-D-gamma-Glu-L-Lys-D-Ala-D-Ala):undecaprenyl- (EC 2.7.8.13), no gene assigned.
- UDP-N-acetylglucosamine + N-acetylmuramoyl-L-alanyl-D-glutamyl-L-lysyl-D-alanyl-D-alanine-diphosphoundecaprenol <=> UDP + Undecaprenyl-diphospho-N-acetylmuramoyl-(N-acetylglucosamine)-L-alanyl-D-glutamyl-L-lysyl-D-alanyl-D-alanine in the cytosol. UDP-N-acetylglucosamine-N-acetylmuramyl-(pentapeptide)pyrophosphoryl-undecaprenol N-acetylglucosamine transferase (EC 2.4.1.227), no gene assigned.
- ATP + NH3 + Undecaprenyl-diphospho-N-acetylmuramoyl-(N-acetylglucosamine)-L-alanyl-D-glutamyl-L-lysyl-D-alanyl-D-alanine => ADP + Phosphate + H+ + Undecaprenyl-diphospho-N-acetylmuramoyl-(N-acetylglucosamine)-L-alanyl-D-glutaminyl-L-lysyl-D-alanyl-D-alanine in the cytosol. Undecaprenyl-diphospho-N-acetylmuramoyl-(N-acetylglucosamine)- (EC 6.3.1.2), no gene assigned.
- Undecaprenyl-diphospho-N-acetylmuramoyl-(N-acetylglucosamine)-L-alanyl-D-glutaminyl-L-lysyl-D-alanyl-D-alanine + 5 Glycyl-tRNA(Gly) => 5 H+ + Undecaprenyl-diphospho-N-acetylmuramoyl-(N-acetylglucosamine)-L- alanyl-D-glutaminyl-L-lysyl-(glycyl)5-D-alanyl-D-alanine + 5 tRNA(Gly) in the cytosol. L-Alanyl-tRNA:UDP-N-acetylmuramoyl-L-alanyl-D-glutamyl-L-lysyl-D- (EC 2.3.2.10), no gene assigned.
- 4 H+ + Undecaprenyl-diphospho-N-acetylmuramoyl-(N-acetylglucosamine)-L- alanyl-D-isoglutaminyl-L-lysyl-(glycyl)5-D-alanyl-D-alanine + 5 tRNA(Gly) => Undecaprenyl-diphospho-N-acetylmuramoyl-(N-acetylglucosamine)-L-alanyl-D-isoglutaminyl-L-lysyl-D-alanyl-D-alanine + 5 Glycyl-tRNA(Gly) in the cytosol. L-Alanyl-tRNA:UDP-N-acetylmuramoyl-L-alanyl-D-glutamyl-L-lysyl-D- (EC 2.3.2.10), no gene assigned.
- Undecaprenyl-diphospho-N-acetylmuramoyl-(N-acetylglucosamine)-L-alanyl-D-glutaminyl-meso-2,6-diaminopimeloyl-D-alanyl-D-alanine + 5 Glycyl-tRNA(Gly) => 5 H+ + Undecaprenyl-diphospho-N-acetylmuramoyl-(N-acetylglucosamine)-L- alanyl-D-glutaminyl-meso-2,6-diaminopimeloyl-(glycyl)5-D-alanyl-D- alanine + 5 tRNA(Gly) in the cytosol. L-Alanyl-tRNA:UDP-N-acetylmuramoyl-L-alanyl-D-glutamyl-L-lysyl-D- (EC 2.3.2.10), no gene assigned.
- H2O + N-Acetyl-D-galactosamine 1-phosphate => Phosphate + H+ + N-Acetyl-D-chondrosamine in the cytosol. N-acetyl-D-galactosamine 1-phosphatase (periplasm) (EC 3.1.3.10), no gene assigned.
- NAD + 4-Hydroxy-benzylalcohol <=> NADH + H+ + p-Hydroxybenzaldehyde in the cytosol. 4-hydroxy-benzyl-alcohol dehydrogenase, no gene assigned.
- TPP + Sedoheptulose7-phosphate <=> ribose-5-phosphate + 2-(1,2-Dihydroxyethyl)-TPP in the cytosol. D-Sedoheptulose-7-phosphate:thiamin diphosphate (EC 2.2.1.1), no gene assigned.
- 2 H2O + TPP => 2 Phosphate + 2 H+ + Thiamin in the cytosol. thiamin diphosphatase, extracellular (EC 3.1.3.2), no gene assigned.
- CTP + Sedoheptulose7-phosphate => CDP + Sedoheptulose 1,7-bisphosphate in the cytosol. CTP:Sedoheptulose 7-phosphate 1-phosphotransferase (EC 2.7.1.11), no gene assigned.
- CTP + N-Acylneuraminate => PPi + CMP-N-acylneuraminate in the cytosol. CTP:N-acylneuraminate cytidylyltransferase (EC 2.7.7.43), no gene assigned.
- CTP + 1,2-didodecanoyl-sn-glycerol 3-phosphate <=> PPi + CDP-1,2-didodecanoylglycerol in the cytosol. CDP-diacylglycerol synthetase (n-C12:0) (EC 2.7.7.41), no gene assigned.
- Glycerol-3-phosphate + CDP-1,2-didodecanoylglycerol <=> CMP + Phosphatidylglycerophosphate didodecanoyl in the cytosol. Phosphatidylglycerol synthase (n-C12:0) (EC 2.7.8.5), no gene assigned.
- H2O + Phosphatidylglycerophosphate didodecanoyl => Phosphate + H+ + Phosphatidylglycerol didodecanoyl in the cytosol. phosphatidylglycerol phosphate phosphatase (n-C14:0) (EC 3.1.3.27), no gene assigned.
- L-Serine + CDP-1,2-didodecanoylglycerol => CMP + H+ + phosphatidylserine didodecanoyl in the cytosol. Phosphatidylserine syntase (n-C12:0) (EC 2.7.8.8), no gene assigned.
- CTP + 1,2-ditetradecanoyl-sn-glycerol 3-phosphate <=> PPi + CDP-1,2-ditetradecanoylglycerol in the cytosol. CDP-diacylglycerol synthetase (n-C14:0) (EC 2.7.7.41), no gene assigned.
- Glycerol-3-phosphate + CDP-1,2-ditetradecanoylglycerol <=> CMP + Phosphatidylglycerophosphate ditetradecanoyl in the cytosol. Phosphatidylglycerol synthase (n-C14:0) (EC 2.7.8.5), no gene assigned.
- H2O + Phosphatidylglycerophosphate ditetradecanoyl => Phosphate + H+ + Phosphatidylglycerol ditetradecanoyl in the cytosol. phosphatidylglycerol phosphate phosphatase (n-C14:0) (EC 3.1.3.27), no gene assigned.
- L-Serine + CDP-1,2-ditetradecanoylglycerol => CMP + H+ + phosphatidylserine ditetradecanoyl in the cytosol. Phosphatidylserine syntase (n-C14:0) (EC 2.7.8.8), no gene assigned.
- CTP + 1,2-ditetradec-7-enoyl-sn-glycerol 3-phosphate <=> PPi + CDP-1,2-ditetradec-7-enoylglycerol in the cytosol. CDP-diacylglycerol synthetase (n-C14:1) (EC 2.7.7.41), no gene assigned.
- Glycerol-3-phosphate + CDP-1,2-ditetradec-7-enoylglycerol <=> CMP + Phosphatidylglycerophosphate ditetradec-7-enoyl in the cytosol. Phosphatidylglycerol synthase (n-C14:1) (EC 2.7.8.5), no gene assigned.
- H2O + Phosphatidylglycerophosphate ditetradec-7-enoyl => Phosphate + H+ + Phosphatidylglycerol ditetradec-7-enoyl in the cytosol. phosphatidylglycerol phosphate phosphatase (n-C14:1) (EC 3.1.3.27), no gene assigned.
- L-Serine + CDP-1,2-ditetradec-7-enoylglycerol => CMP + H+ + phosphatidylserine ditetradec-7-enoyl in the cytosol. Phosphatidylserine syntase (n-C14:1) (EC 2.7.8.8), no gene assigned.
- CTP + 1,2-dihexadecanoyl-sn-glycerol 3-phosphate <=> PPi + CDP-1,2-dihexadecanoylglycerol in the cytosol. CDP-diacylglycerol synthetase (n-C16:0) (EC 2.7.7.41), no gene assigned.
- Glycerol-3-phosphate + CDP-1,2-dihexadecanoylglycerol => CMP + Phosphatidylglycerophosphate dihexadecanoyl in the cytosol. Phosphatidylglycerol synthase (n-C16:0) (EC 2.7.8.5), no gene assigned.
- H2O + Phosphatidylglycerophosphate dihexadecanoyl => Phosphate + H+ + Phosphatidylglycerol dihexadecanoyl in the cytosol. phosphatidylglycerol phosphate phosphatase (n-C16:0) (EC 3.1.3.27), no gene assigned.
- L-Serine + CDP-1,2-dihexadecanoylglycerol => CMP + H+ + phosphatidylserine dihexadecanoyl in the cytosol. Phosphatidylserine syntase (n-C16:0) (EC 2.7.8.8), no gene assigned.
- CTP + 1,2-dihexadec-9-enoyl-sn-glycerol 3-phosphate <=> PPi + CDP-1,2-dihexadec-9-enoylglycerol in the cytosol. CDP-diacylglycerol synthetase (n-C16:1) (EC 2.7.7.41), no gene assigned.
- Glycerol-3-phosphate + CDP-1,2-dihexadec-9-enoylglycerol <=> CMP + Phosphatidylglycerophosphate dihexadec-9-enoyl in the cytosol. Phosphatidylglycerol synthase (n-C16:1) (EC 2.7.8.5), no gene assigned.
- H2O + Phosphatidylglycerophosphate dihexadec-9-enoyl => Phosphate + H+ + Phosphatidylglycerol dihexadec-9-enoyl in the cytosol. phosphatidylglycerol phosphate phosphatase (n-C16:1) (EC 3.1.3.27), no gene assigned.
- 2 S-Adenosyl-L-methionine + Phosphatidylglycerol dihexadec-9-enoyl => 2 S-Adenosyl-homocysteine + 2 H+ + cyclopropane phosphatidylglycerol dihexadec-9,10-cyclo-anoyl in the cytosol. cyclopropane fatty acid synthase (Phosphatidylglycerol, n-C16:0) (EC 2.1.1.79), no gene assigned.
- L-Serine + CDP-1,2-dihexadec-9-enoylglycerol => CMP + H+ + phosphatidylserine dihexadec-9-enoyl in the cytosol. Phosphatidylserine syntase (n-C16:1) (EC 2.7.8.8), no gene assigned.
- CTP + 1,2-dioctadecanoyl-sn-glycerol 3-phosphate <=> PPi + CDP-1,2-dioctadecanoylglycerol in the cytosol. CDP-diacylglycerol synthetase (n-C18:0) (EC 2.7.7.41), no gene assigned.
- Glycerol-3-phosphate + CDP-1,2-dioctadecanoylglycerol <=> CMP + Phosphatidylglycerophosphate dioctadecanoyl in the cytosol. Phosphatidylglycerol synthase (n-C18:0) (EC 2.7.8.5), no gene assigned.
- H2O + Phosphatidylglycerophosphate dioctadecanoyl => Phosphate + H+ + Phosphatidylglycerol dioctadecanoyl in the cytosol. phosphatidylglycerol phosphate phosphatase (n-C18:0) (EC 3.1.3.27), no gene assigned.
- L-Serine + CDP-1,2-dioctadecanoylglycerol => CMP + H+ + phosphatidylserine dioctadecanoyl in the cytosol. Phosphatidylserine syntase (n-C18:0) (EC 2.7.8.8), no gene assigned.
- CTP + 1,2-dioctadec-11-enoyl-sn-glycerol 3-phosphate <=> PPi + CDP-1,2-dioctadec-11-enoylglycerol in the cytosol. CDP-diacylglycerol synthetase (n-C18:1) (EC 2.7.7.41), no gene assigned.
- Glycerol-3-phosphate + CDP-1,2-dioctadec-11-enoylglycerol <=> CMP + Phosphatidylglycerophosphate dioctadec-11-enoyl in the cytosol. Phosphatidylglycerol synthase (n-C18:1) (EC 2.7.8.5), no gene assigned.
- H2O + Phosphatidylglycerophosphate dioctadec-11-enoyl => Phosphate + H+ + Phosphatidylglycerol dioctadec-11-enoyl in the cytosol. phosphatidylglycerol phosphate phosphatase (n-C18:1) (EC 3.1.3.27), no gene assigned.
- 2 S-Adenosyl-L-methionine + Phosphatidylglycerol dioctadec-11-enoyl => 2 S-Adenosyl-homocysteine + 2 H+ + cyclopropane phosphatidylglycerol dioctadec-11,12-cyclo-anoyl in the cytosol. cyclopropane fatty acid synthase (Phosphatidylglycerol, n-C18:0) (EC 2.1.1.79), no gene assigned.
- L-Serine + CDP-1,2-dioctadec-11-enoylglycerol => CMP + H+ + phosphatidylserine dioctadec-11-enoyl in the cytosol. Phosphatidylserine syntase (n-C18:1) (EC 2.7.8.8), no gene assigned.
- CTP + flavodoxin (reduced) <=> H2O + dCTP + flavodoxin (oxidized) in the cytosol. ribonucleoside-triphosphate reductase (CTP) (flavodoxin), no gene assigned.
- NADPH + H+ + flavodoxin (oxidized) <=> NADP + flavodoxin (reduced) in the cytosol. flavodoxin reductase (NADPH) (EC 1.18.1.2), no gene assigned.
- ATP + flavodoxin (reduced) <=> H2O + dATP + flavodoxin (oxidized) in the cytosol. ribonucleoside-triphosphate reductase (ATP) (flavodoxin), no gene assigned.
- H+ + dATP + 3-Phosphoglycerate <=> dADP + 1,3-Bisphospho-D-glycerate in the cytosol. rxn90003 (EC 2.7.2.3), no gene assigned.
- H+ + 3-Phosphoglycerate + dGTP <=> 1,3-Bisphospho-D-glycerate + dGDP in the cytosol. rxn90002 (EC 2.7.2.3), no gene assigned.
- CTP + Mevalonic acid => CDP + 5-phosphomevalonate in the cytosol. mevalonate kinase (ctp) (EC 2.7.1.36), no gene assigned.
- CTP + L-Cysteine + 4-phosphopantothenate => Phosphate + H+ + CDP + (R)-4'-Phosphopantothenoyl-L-cysteine in the cytosol. phosphopantothenate-cysteine ligase (EC 6.3.2.5), no gene assigned.
- CTP + 1,2-diisoheptadecanoyl-sn-glycerol 3-phosphate <=> PPi + CDP-1,2-diisoheptadecanoylglycerol in the cytosol. isoheptadecanoyl-phosphatidate cytidylyltransferase (EC 2.7.7.41), no gene assigned.
- L-Serine + CDP-1,2-diisoheptadecanoylglycerol => CMP + H+ + Diisoheptadecanoylphosphatidylserine in the cytosol. isoheptadecanoyl-CDPdiacylglycerol-serine O-phosphatidyltransferase (EC 2.7.8.8), no gene assigned.
- Glycerol-3-phosphate + CDP-1,2-diisoheptadecanoylglycerol => CMP + Diisoheptadecanoylphosphatidylglycerophosphate in the cytosol. isoheptadecanoyl-CDPdiacylglycerol:sn-glycerol-3-phosphate 3-phosphatidyltransferase (EC 2.7.8.5), no gene assigned.
- H2O + Diisoheptadecanoylphosphatidylglycerophosphate => Phosphate + H+ + Diisoheptadecanoylphosphatidylglycerol in the cytosol. isoheptadecanoyl-Phosphatidylglycerophosphate phosphohydrolase (EC 3.1.3.27), no gene assigned.
- CTP + 1,2-dianteisoheptadecanoyl-sn-glycerol 3-phosphate <=> PPi + CDP-1,2-dianteisoheptadecanoylglycerol in the cytosol. anteisoheptadecanoyl-phosphatidate cytidylyltransferase (EC 2.7.7.41), no gene assigned.
- L-Serine + CDP-1,2-dianteisoheptadecanoylglycerol => CMP + H+ + Dianteisoheptadecanoylphosphatidylserine in the cytosol. anteisoheptadecanoyl-CDPdiacylglycerol-serine O-phosphatidyltransferase (EC 2.7.8.8), no gene assigned.
- Glycerol-3-phosphate + CDP-1,2-dianteisoheptadecanoylglycerol => CMP + Dianteisoheptadecanoylphosphatidylglycerophosphate in the cytosol. anteisoheptadecanoyl-CDPdiacylglycerol:sn-glycerol-3-phosphate 3-phosphatidyltransferase (EC 2.7.8.5), no gene assigned.
- H2O + Dianteisoheptadecanoylphosphatidylglycerophosphate => Phosphate + H+ + Dianteisoheptadecanoylphosphatidylglycerol in the cytosol. anteisoheptadecanoyl-Phosphatidylglycerophosphate phosphohydrolase (EC 3.1.3.27), no gene assigned.
- CTP + 1,2-diisotetradecanoyl-sn-glycerol 3-phosphate <=> PPi + CDP-1,2-diisotetradecanoylglycerol in the cytosol. isotetradecanoyl-phosphatidate cytidylyltransferase (EC 2.7.7.41), no gene assigned.
- L-Serine + CDP-1,2-diisotetradecanoylglycerol => CMP + H+ + Diisotetradecanoylphosphatidylserine in the cytosol. isotetradecanoyl-CDPdiacylglycerol-serine O-phosphatidyltransferase (EC 2.7.8.8), no gene assigned.
- Glycerol-3-phosphate + CDP-1,2-diisotetradecanoylglycerol => CMP + Diisotetradecanoylphosphatidylglycerophosphate in the cytosol. isotetradecanoyl-CDPdiacylglycerol:sn-glycerol-3-phosphate 3-phosphatidyltransferase (EC 2.7.8.5), no gene assigned.
- H2O + Diisotetradecanoylphosphatidylglycerophosphate => Phosphate + H+ + Diisotetradecanoylphosphatidylglycerol in the cytosol. isotetradecanoyl-Phosphatidylglycerophosphate phosphohydrolase (EC 3.1.3.27), no gene assigned.
- CTP + 1,2-diisopentadecanoyl-sn-glycerol 3-phosphate <=> PPi + CDP-1,2-diisopentadecanoylglycerol in the cytosol. isopentadecanoyl-phosphatidate cytidylyltransferase (EC 2.7.7.41), no gene assigned.
- L-Serine + CDP-1,2-diisopentadecanoylglycerol => CMP + H+ + Diisopentadecanoylphosphatidylserine in the cytosol. isopentadecanoyl-CDPdiacylglycerol-serine O-phosphatidyltransferase (EC 2.7.8.8), no gene assigned.
- Glycerol-3-phosphate + CDP-1,2-diisopentadecanoylglycerol => CMP + Diisopentadecanoylphosphatidylglycerophosphate in the cytosol. isopentadecanoyl-CDPdiacylglycerol:sn-glycerol-3-phosphate 3-phosphatidyltransferase (EC 2.7.8.5), no gene assigned.
- H2O + Diisopentadecanoylphosphatidylglycerophosphate => Phosphate + H+ + Diisopentadecanoylphosphatidylglycerol in the cytosol. isopentadecanoyl-Phosphatidylglycerophosphate phosphohydrolase (EC 3.1.3.27), no gene assigned.
- CTP + 1,2-dianteisopentadecanoyl-sn-glycerol 3-phosphate <=> PPi + CDP-1,2-dianteisopentadecanoylglycerol in the cytosol. anteisopentadecanoyl-phosphatidate cytidylyltransferase (EC 2.7.7.41), no gene assigned.
- L-Serine + CDP-1,2-dianteisopentadecanoylglycerol => CMP + H+ + Dianteisopentadecanoylphosphatidylserine in the cytosol. anteisopentadecanoyl-CDPdiacylglycerol-serine O-phosphatidyltransferase (EC 2.7.8.8), no gene assigned.
- Glycerol-3-phosphate + CDP-1,2-dianteisopentadecanoylglycerol => CMP + Dianteisopentadecanoylphosphatidylglycerophosphate in the cytosol. anteisopentadecanoyl-CDPdiacylglycerol:sn-glycerol-3-phosphate 3-phosphatidyltransferase (EC 2.7.8.5), no gene assigned.
- H2O + Dianteisopentadecanoylphosphatidylglycerophosphate => Phosphate + H+ + Dianteisopentadecanoylphosphatidylglycerol in the cytosol. anteisopentadecanoyl-Phosphatidylglycerophosphate phosphohydrolase (EC 3.1.3.27), no gene assigned.
- CTP + 1,2-diisohexadecanoyl-sn-glycerol 3-phosphate <=> PPi + CDP-1,2-diisohexadecanoylglycerol in the cytosol. isohexadecanoyl-phosphatidate cytidylyltransferase (EC 2.7.7.41), no gene assigned.
- L-Serine + CDP-1,2-diisohexadecanoylglycerol => CMP + H+ + Diisohexadecanoylphosphatidylserine in the cytosol. isohexadecanoyl-CDPdiacylglycerol-serine O-phosphatidyltransferase (EC 2.7.8.8), no gene assigned.
- Glycerol-3-phosphate + CDP-1,2-diisohexadecanoylglycerol => CMP + Diisohexadecanoylphosphatidylglycerophosphate in the cytosol. isohexadecanoyl-CDPdiacylglycerol:sn-glycerol-3-phosphate 3-phosphatidyltransferase (EC 2.7.8.5), no gene assigned.
- H2O + Diisohexadecanoylphosphatidylglycerophosphate => Phosphate + H+ + Diisohexadecanoylphosphatidylglycerol in the cytosol. isohexadecanoyl-Phosphatidylglycerophosphate phosphohydrolase (EC 3.1.3.27), no gene assigned.
- D-glucose-6-phosphate <=> D-fructose-6-phosphate in the cytosol. D-Glucose-6-phosphate ketol-isomerase (EC 5.3.1.9), no gene assigned.
- D-mannose-6-phosphate <=> D-fructose-6-phosphate in the cytosol. D-Mannose-6-phosphate ketol-isomerase (EC 5.3.1.8), no gene assigned.
- NADP + trans-1,2-Dihydrobenzene-1,2-diol => NADPH + H+ + Catechol in the cytosol. trans-1,2-dihydrobenzene-1,2-diol:NADP+ oxidoreductase (EC 1.3.1.20), no gene assigned.
- H2O + cellobiose 6-phoshate => D-Glucose + D-glucose-6-phosphate in the cytosol. 6-Phospho-beta-D-glucosyl-(1,4)-D-gluxose glucohydrolase (EC 3.2.1.86), no gene assigned.
- Maltose + Maltohexaose <=> D-Glucose + Maltoheptaose in the cytosol. Amylomaltase (maltohexaose) (EC 2.4.1.25), no gene assigned.
- ATP + D-Glucose => ADP + beta-D-Glucose 6-phosphate in the cytosol. Glucokinase (EC 2.7.1.2), no gene assigned.
- H2O + alpha-Methyl-D-glucoside <=> D-Glucose + Methanol in the cytosol. beta-glucosidase (methyl-alpha-D-glucoside) (EC 3.2.1.21), no gene assigned.
- H2O + beta-Methylglucoside <=> D-Glucose + Methanol in the cytosol. beta-glucosidase (EC 3.2.1.21), no gene assigned.
- H2O + Protein glutamate methyl ester <=> H+ + Methanol + Protein glutamate in the cytosol. Protein-L-glutamate-O4-methyl-ester acylhydrolase (EC 3.1.1.61), no gene assigned.
- S-Adenosyl-L-methionine + Protein glutamate => S-Adenosyl-homocysteine + Protein glutamate methyl ester in the cytosol. S-Adenosyl-L-methionine:protein-L-glutamate O-methyltransferase (EC 2.1.1.80), no gene assigned.
- H2O + Glycerophosphodiester => Alcohol + Glycerol-3-phosphate in the cytosol. Glycerophosphodiester glycerophosphohydrolase (EC 3.1.4.46), no gene assigned.
- H2O + Alcohol + R-S-S-R => 2 RSH + ROOH in the cytosol. thiol-containing-reductant:hydroperoxide oxidoreductase (EC 1.11.1.15), no gene assigned.
- 2 RSH + ROOH <=> H2O + ROH + R-S-S-R in the cytosol. thiol-containing-reductant:hydroperoxide oxidoreductase (EC 1.11.1.15), no gene assigned.
- Glycerol-3-phosphate + 0.1 Palmitoyl-CoA + 0.03 strcoa + 0.03 Myristoyl-CoA + 0.07 fa11coa + 0.17 fa12coa + 0.01 fa1coa + 0.2 fa3coa + 0.34 fa4coa + 0.05 fa6coa <=> CoA + 0.01 1ag3p_BS in the cytosol. G3POA_BS (EC 2.3.1.15), no gene assigned.
- Glycerol-3-phosphate + 0.1 Palmitoyl-CoA + 0.03 strcoa + 0.03 Myristoyl-CoA + 0.07 Iso-C17:0 CoA + 0.17 Anteiso-C17:0 CoA + 0.01 Iso-C14:0 CoA + 0.2 Iso-C15:0 CoA + 0.34 Anteiso-C15:0 CoA + 0.05 Iso-C16:0 CoA <=> CoA + 0.01 1ag3p_BS in the cytosol. glycerol-3-phosphate O-acyltransferase (EC 2.3.1.15), no gene assigned.
- Glycerol-3-phosphate + Dodecanoyl-ACP => ACP + 1-dodecanoyl-sn-glycerol 3-phosphate in the cytosol. glycerol-3-phosphate acyltransferase (C12:0) (EC 2.3.1.15), no gene assigned.
- CoA + Myristoyl-ACP <=> Myristoyl-CoA + ACP in the cytosol. tetradecanoyl-ACP:[acyl-carrier-protein] transferase (EC 2.3.1.1), no gene assigned.
- Glycerol-3-phosphate + Myristoyl-CoA => CoA + 1-tetradecanoyl-sn-glycerol 3-phosphate in the cytosol. myristoyl-glycerol-3-phosphate O-acyltransferase (EC 2.3.1.15), no gene assigned.
- Myristoyl-ACP + 1-tetradecanoyl-sn-glycerol 3-phosphate => ACP + 1,2-ditetradecanoyl-sn-glycerol 3-phosphate in the cytosol. 1-tetradecanoyl-sn-glycerol 3-phosphate O-acyltransferase (n-C14:0) (EC 2.3.1.51), no gene assigned.
- Tetradecenoyl-ACP + 1-tetradec-7-enoyl-sn-glycerol 3-phosphate <=> ACP + 1,2-ditetradec-7-enoyl-sn-glycerol 3-phosphate in the cytosol. 1-tetradec-7-enoyl-sn-glycerol 3-phosphate O-acyltransferase (n-C14:1) (EC 2.3.1.51), no gene assigned.
- Octadecenoyl-ACP + 1-octadec-11-enoyl-sn-glycerol 3-phosphate <=> ACP + 1,2-dioctadec-11-enoyl-sn-glycerol 3-phosphate in the cytosol. 1-octadec-7-enoyl-sn-glycerol 3-phosphate O-acyltransferase (n-C18:1) (EC 2.3.1.51), no gene assigned.
- Glycerol-3-phosphate + Tetradecenoyl-ACP <=> ACP + 1-tetradec-7-enoyl-sn-glycerol 3-phosphate in the cytosol. glycerol-3-phosphate acyltransferase (C14:1) (EC 2.3.1.15), no gene assigned.
- Glycerol-3-phosphate + Octadecenoyl-ACP <=> ACP + 1-octadec-11-enoyl-sn-glycerol 3-phosphate in the cytosol. glycerol-3-phosphate acyltransferase (C18:1) (EC 2.3.1.15), no gene assigned.
- H2O + 1-octadec-11-enoyl-sn-glycerol 3-phosphate => H+ + Glycerol-3-phosphate + octadecenoate in the cytosol. Lysophospholipase L1 (2-acylglycerophosphotidate, n-C18:1) (periplasm) (EC 3.1.1.5), no gene assigned.
- Glycerol-3-phosphate + Myristoyl-ACP => ACP + 1-tetradecanoyl-sn-glycerol 3-phosphate in the cytosol. glycerol-3-phosphate acyltransferase (C14:0) (EC 2.3.1.15), no gene assigned.
- H2O + 1-tetradecanoyl-sn-glycerol 3-phosphate => H+ + Glycerol-3-phosphate + Myristic acid in the cytosol. Lysophospholipase L1 (2-acylglycerophosphotidate, n-C14:0) (periplasm) (EC 3.1.1.5), no gene assigned.
- Glycerol-3-phosphate + Palmitoyl-ACP => ACP + 1-hexadecanoyl-sn-glycerol 3-phosphate in the cytosol. glycerol-3-phosphate acyltransferase (C16:0) (EC 2.3.1.15), no gene assigned.
- Palmitoyl-ACP + 1-hexadecanoyl-sn-glycerol 3-phosphate => ACP + 1,2-dihexadecanoyl-sn-glycerol 3-phosphate in the cytosol. 1-hexadecanoyl-sn-glycerol 3-phosphate O-acyltransferase (n-C16:0) (EC 2.3.1.51), no gene assigned.